Terpenoid backbone biosynthesis - Brucella abortus 2308
KEGG pathway bmf00900
Organism: Brucella abortus 2308 (Prokaryotes > Bacteria > Alphaproteobacteria > Brucella)
Genes are placed on KEGG's reference pathway by orthology. The organism may not use every step.
Class: Metabolism > Metabolism of terpenoids and polyketides

Terpenoids, also known as isoprenoids, are a large class of natural products consisting of isoprene (C5) units. There are two biosynthetic pathways, the mevalonate pathway and the non-mevalonate pathway or the MEP/DOXP pathway, for the terpenoid building blocks: isopentenyl diphosphate (IPP) and dimethylallyl diphosphate (DMAPP). The action of prenyltransferases then generates higher-order building blocks: geranyl diphosphate (GPP), farsenyl diphosphate (FPP), and geranylgeranyl diphosphate (GGPP), which are the precursors of monoterpenoids (C10), sesquiterpenoids (C15), and diterpenoids (C20), respectively. Condensation of these building blocks gives rise to the precursors of sterols (C30) and carotenoids (C40). The MEP/DOXP pathway is absent in higher animals and fungi, but in green plants the MEP/DOXP and mevalonate pathways co-exist in separate cellular compartments. The MEP/DOXP pathway, operating in the plastids, is responsible for the formation of essential oil monoterpenes and linalyl acetate, some sesquiterpenes, diterpenes, and carotenoids and phytol. The mevalonate pathway, operating in the cytosol, gives rise to triterpenes, sterols, and most sesquiterpenes.

[C5 isoprenoid biosynthesis, non-mevalonate pathway (module M00096, partly present)]
1) D-Glyceraldehyde 3-phosphate + Pyruvate <=> 1-Deoxy-D-xylulose 5-phosphate. Pyruvate + D-Glyceraldehyde 3-phosphate <=> 1-Deoxy-D-xylulose 5-phosphate + CO2 (R05636, EC 2.2.1.7). Catalysed by 1-deoxy-D-xylulose-5-phosphate synthase: dxs (BAB1_0462).
2) 1-Deoxy-D-xylulose 5-phosphate => 2-C-Methyl-D-erythritol 4-phosphate. Reaction R05688. No gene is listed for this step.
3) 2-C-Methyl-D-erythritol 4-phosphate => 4-(Cytidine 5'-diphospho)-2-C-methyl-D-erythritol. 2-C-Methyl-D-erythritol 4-phosphate + CTP <=> 4-(Cytidine 5'-diphospho)-2-C-methyl-D-erythritol + Diphosphate (R05633, EC 2.7.7.60). Catalysed by 2-C-methyl-D-erythritol 4-phosphate cytidylyltransferase / 2-C-methyl-D-erythritol 2,4-cyclodiphosphate synthase: BAB1_1143.
4) 4-(Cytidine 5'-diphospho)-2-C-methyl-D-erythritol => 2-Phospho-4-(cytidine 5'-diphospho)-2-C-methyl-D-erythritol. 4-(Cytidine 5'-diphospho)-2-C-methyl-D-erythritol + ATP <=> 2-Phospho-4-(cytidine 5'-diphospho)-2-C-methyl-D-erythritol + ADP (R05634, EC 2.7.1.148). Catalysed by 4-diphosphocytidyl-2-C-methyl-D-erythritol kinase: ispE (BAB1_0423).
5) 2-Phospho-4-(cytidine 5'-diphospho)-2-C-methyl-D-erythritol => 2-C-Methyl-D-erythritol 2,4-cyclodiphosphate. 2-Phospho-4-(cytidine 5'-diphospho)-2-C-methyl-D-erythritol <=> 2-C-Methyl-D-erythritol 2,4-cyclodiphosphate + CMP (R05637, EC 4.6.1.12). Catalysed by 2-C-methyl-D-erythritol 4-phosphate cytidylyltransferase / 2-C-methyl-D-erythritol 2,4-cyclodiphosphate synthase: BAB1_1143.
6) 2-C-Methyl-D-erythritol 2,4-cyclodiphosphate => 1-Hydroxy-2-methyl-2-butenyl 4-diphosphate. 2-C-Methyl-D-erythritol 2,4-cyclodiphosphate + 2 Reduced ferredoxin <=> 1-Hydroxy-2-methyl-2-butenyl 4-diphosphate + H2O + 2 Oxidized ferredoxin (R08689, EC 1.17.7.1). Catalysed by (E)-4-hydroxy-3-methylbut-2-enyl-diphosphate synthase: BAB1_1788. Alternatively: 1-Hydroxy-2-methyl-2-butenyl 4-diphosphate + H2O + Oxidized flavodoxin <=> 2-C-Methyl-D-erythritol 2,4-cyclodiphosphate + Reduced flavodoxin (R10859, EC 1.17.7.3). Catalysed by (E)-4-hydroxy-3-methylbut-2-enyl-diphosphate synthase: BAB1_1788.
7) 1-Hydroxy-2-methyl-2-butenyl 4-diphosphate => Isopentenyl diphosphate. 1-Hydroxy-2-methyl-2-butenyl 4-diphosphate + 2 Reduced ferredoxin + 2 H+ <=> Isopentenyl diphosphate + 2 Oxidized ferredoxin + H2O (R05884, EC 1.17.7.4). Catalysed by 4-hydroxy-3-methylbut-2-en-1-yl diphosphate reductase: lytB (BAB1_0501).
8) Isopentenyl diphosphate <=> Dimethylallyl diphosphate. Reaction R01123. No gene is listed for this step.

[C10-C20 isoprenoid biosynthesis, bacteria (module M00364, partly present)]
1) Dimethylallyl diphosphate + Isopentenyl diphosphate => Geranyl diphosphate. Dimethylallyl diphosphate + Isopentenyl diphosphate <=> Diphosphate + Geranyl diphosphate (R01658, EC 2.5.1.1). Catalysed by farnesyl diphosphate synthase: BAB1_1787.
2) Geranyl diphosphate + Isopentenyl diphosphate => trans,trans-Farnesyl diphosphate. Geranyl diphosphate + Isopentenyl diphosphate <=> Diphosphate + trans,trans-Farnesyl diphosphate (R02003, EC 2.5.1.10). Catalysed by farnesyl diphosphate synthase: BAB1_1787.
3) trans,trans-Farnesyl diphosphate + Isopentenyl diphosphate => Geranylgeranyl diphosphate. Reaction R02061. No gene is listed for this step.

[Further reactions]
- Acetyl-CoA <=> Acetoacetyl-CoA. 2 Acetyl-CoA <=> CoA + Acetoacetyl-CoA (R00238, EC 2.3.1.9). Catalysed by acetyl-CoA C-acetyltransferase: phbA-2 (BAB2_0790), phbA-1 (BAB1_1783), BAB2_0443.
- trans-Anhydromevalonate 5-phosphate => Isopentenyl phosphate. trans-Anhydromevalonate 5-phosphate <=> Isopentenyl phosphate + CO2 (R12895, EC 4.1.1.126). Catalysed by flavin prenyltransferase: BAB2_0910.
- 1-Hydroxy-2-methyl-2-butenyl 4-diphosphate => Dimethylallyl diphosphate. Dimethylallyl diphosphate + 2 Oxidized ferredoxin + H2O <=> 1-Hydroxy-2-methyl-2-butenyl 4-diphosphate + 2 Reduced ferredoxin + 2 H+ (R08210, EC 1.17.7.4). Catalysed by 4-hydroxy-3-methylbut-2-en-1-yl diphosphate reductase: lytB.
- trans,trans-Farnesyl diphosphate => di-trans,poly-cis-Undecaprenyl diphosphate. trans,trans-Farnesyl diphosphate + 8 Isopentenyl diphosphate <=> di-trans,poly-cis-Undecaprenyl diphosphate + 8 Diphosphate (R06447, EC 2.5.1.31). Catalysed by undecaprenyl diphosphate synthase: BAB1_1180.
- trans,trans-Farnesyl diphosphate => all-trans-Octaprenyl diphosphate. trans,trans-Farnesyl diphosphate + 5 Isopentenyl diphosphate <=> all-trans-Octaprenyl diphosphate + 5 Diphosphate (R09248, EC 2.5.1.90). Catalysed by octaprenyl-diphosphate synthase: BAB1_0429.

[Compounds on the reference map, across all species]
Pyruvate; Acetyl-CoA; D-Glyceraldehyde 3-phosphate; Isopentenyl diphosphate; Dimethylallyl diphosphate; Acetoacetyl-CoA; Geranyl diphosphate; Geranylgeranyl diphosphate; (S)-3-Hydroxy-3-methylglutaryl-CoA; (R)-Mevalonate; trans,trans-Farnesyl diphosphate; (R)-5-Phosphomevalonate; (2E,6E)-Farnesol; (R)-5-Diphosphomevalonate; all-trans-Hexaprenyl diphosphate; cis-1,4-Polyisoprene; 2-trans,6-trans-Farnesal; all-trans-Nonaprenyl diphosphate; all-trans-Octaprenyl diphosphate; all-trans-Heptaprenyl diphosphate; Protein C-terminal S-farnesyl-L-cysteine; di-trans,poly-cis-Undecaprenyl diphosphate; Protein C-terminal S-farnesyl-L-cysteine methyl ester; Phytyl diphosphate; ditrans,polycis-Polyprenyl diphosphate; Polyprenol; 2-C-Methyl-D-erythritol 4-phosphate; 4-(Cytidine 5'-diphospho)-2-C-methyl-D-erythritol; 2-Phospho-4-(cytidine 5'-diphospho)-2-C-methyl-D-erythritol; 1-Deoxy-D-xylulose 5-phosphate; 2-C-Methyl-D-erythritol 2,4-cyclodiphosphate; 1-Hydroxy-2-methyl-2-butenyl 4-diphosphate; Isoprene; 2-cis,6-trans-Farnesyl diphosphate; all-trans-Decaprenyl diphosphate; trans,octacis-Decaprenyl diphosphate; Farnesylcysteine; 2-cis,6-cis-Farnesyl diphosphate; tritrans,heptacis-Undecaprenyl diphosphate; trans,polycis-Polyprenyl diphosphate; S-Farnesyl protein; trans,trans-Farnesyl phosphate; Isopentenyl phosphate; (R)-Mevalonate 3-phosphate; (R)-Mevalonate 3,5-bisphosphate; trans-Anhydromevalonate 5-phosphate

[Related pathways]
- Glycolysis / Gluconeogenesis; Ubiquinone and other terpenoid-quinone biosynthesis; Cysteine and methionine metabolism; Carotenoid biosynthesis
